# SPINK5
Organism: Homo sapiens

Predicted complexes listed under this subunit:
PYHIN1, SPINK5 [hu.MAP3]
MTUS2, TFG, SPINK5 [hu.MAP]
TFG, SPINK5 [hu.MAP, hu.MAP2, hu.MAP3]